Pathway: Phagosome - Plasmodium reichenowi
KEGG pathway prei04145
Organism: Plasmodium reichenowi (Eukaryotes > Protists > Alveolates > Apicomplexans)
Genes are placed on KEGG's reference pathway by orthology. The organism may not use every step.
Class: Cellular Processes > Transport and catabolism

Interactions and regulation (reference wiring, genes placed by orthology):
  Key: -> activation, -| inhibition, => induced expression, =| repressed expression, --- binding, -+- dissociation, ..> indirect effect, -/- lost interaction, ... state change.
  the complex of PRSY57_0726700 [DYNC1H]/PRSY57_1019700 [DYNC1I]/PRSY57_0904500 [DYNC1LI] + PRSY57_0901300 [RAB7A] --- the complex of PRSY57_0901800 [TUBA] + PRSY57_1008100 [TUBB]
  PRSY57_0901800 [TUBA] --- PRSY57_1008100 [TUBB]

Genes:
  PRSY57_0319400: SNARE protein [K08517]
  PRSY57_0514400: phosphatidylinositol 3-kinase [K00914; EC 2.7.1.137]
  PRSY57_1310900: vacuolar ATP synthase subunit a [K02145; EC 7.1.2.2]
  PRSY57_0403700: vacuolar ATP synthase subunit b [K02147]
  PRSY57_0104000: vacuolar ATP synthase subunit c, putative [K02148]
  PRSY57_1340900: vacuolar ATP synthase subunit d, putative [K02149]
  PRSY57_0932500: vacuolar ATP synthase subunit e, putative [K02150]
  PRSY57_1138500: vacuolar ATP synthase subunit f, putative [K02151]
  PRSY57_0719100: hypothetical protein [K02153]
  PRSY57_0806400: vacuolar proton translocating ATPase subunit A, putative [K02154]
  PRSY57_1463900: ATP synthase (C/AC39) subunit, putative [K02146]
  PRSY57_1305600: vacuolar ATP synthase subunit h, putative [K02144]
  PRSY57_0008600B: V-type proton ATPase 16 kDa proteolipid subunit, putative [K02155]
  PRSY57_1353400: V-type proton ATPase 21 kDa proteolipid subunit, putative [K03661]
  PRSY57_0901300: ras-related protein RAB7, putative [K07897; EC 3.6.5.2]
  PRSY57_0726700: dynein heavy chain, putative [K10413]
  PRSY57_1019700: cytoplasmic dynein intermediate chain, putative [K10415]
  PRSY57_0904500: dynein light intermediate chain 2, cytosolic [K10416]
  PRSY57_0901800: alpha tubulin 1 [K07374]
  PRSY57_1008100: tubulin beta chain, putative [K07375]
  PRSY57_1345100: protein transport protein SEC61 subunit alpha, putative [K10956]
  PRSY57_0821100: protein transport protein SEC61 subunit beta, putative [K09481]
  PRSY57_0208900: secretory complex protein 61 gamma subunit [K07342]
